Organism: Chondromyces crocatus. Proteins placed by automatic annotation (unreviewed entries).

Member: cytochrome-c oxidase (EC 7.1.1.9). Genes: CMC5_081660 (A0A0K1ET02)
  4 Fe(II)-[cytochrome c] + O2 + 8 H(+)(in) = 4 Fe(III)-[cytochrome c] + 2 H2O + 4 H(+)(out) [RHEA:11436]

Pathway: oxidative phosphorylation (energy metabolism) in Chondromyces crocatus.
